Pyrimidine metabolism in Paraburkholderia fungorum
Subsystem of Paraburkholderia_fungorum_MAG_01_testmultiplegenomes (TheMEMOLab/SalmonMicrobialGenomeAtlas_SMGA), a genome-scale metabolic model of Paraburkholderia fungorum. It holds 29 reactions and 21 genes.
The model file names no subsystems; reactions are grouped by the subsystem or pathway that their identifiers have in BiGG, VMH, KEGG or MetaCyc, so a group may be only a fragment of its pathway.

1. ATP UDP phosphotransferase (R_rxn00117), EC 2.7.4.6
   ATP + UDP => ADP + UTP  (cytosol)
   Genes: unknown gene

2. Cytidine 5 monophosphate phosphohydrolase (R_rxn00363), EC 3.1.3.5, 3.1.3.91
   H2O + CMP => Phosphate + Cytidine  (cytosol)
   Genes: Paraburkholderia_fungorum_MAG_01__testmultiplegenomes.RAST.CDS.425

3. ATP CMP phosphotransferase (R_rxn00364), EC 2.7.4.14, 2.7.4.25
   ATP + H+ + CMP <=> ADP + CDP  (cytosol)
   Genes: Paraburkholderia_fungorum_MAG_01__testmultiplegenomes.RAST.CDS.1207

4. ATP CDP phosphotransferase (R_rxn00409), EC 2.7.4.6
   ATP + CDP => ADP + CTP  (cytosol)
   Genes: unknown gene

5. CTP aminohydrolase (R_rxn00407), EC 3.5.4.13
   H2O + H+ + CTP => Ammonium + UTP  (cytosol)
   Genes: Paraburkholderia_fungorum_MAG_01__testmultiplegenomes.RAST.CDS.724

6. hydrogen carbonate L glutamine amido ligase ADP forming carbamate phosphorylating (R_rxn00414), EC 6.3.5.5
   2 ATP + H2O + L-Glutamine + Bicarbonate => 2 H+ + 2 ADP + Phosphate + L-Glutamate + Carbamoyl phosphate  (cytosol)
   Genes: Paraburkholderia_fungorum_MAG_01__testmultiplegenomes.RAST.CDS.443 and Paraburkholderia_fungorum_MAG_01__testmultiplegenomes.RAST.CDS.442

7. carbamoyl phosphate L aspartate carbamoyltransferase (R_rxn01018), EC 2.1.3.2
   L-Aspartate + Carbamoyl phosphate => H+ + Phosphate + N-Carbamoyl-L-aspartate  (cytosol)
   Genes: Paraburkholderia_fungorum_MAG_01__testmultiplegenomes.RAST.CDS.2291

8. S dihydroorotate amidohydrolase (R_rxn01465), EC 3.5.2.3
   H2O + dhor_S <=> H+ + N-Carbamoyl-L-aspartate  (cytosol)
   Genes: Paraburkholderia_fungorum_MAG_01__testmultiplegenomes.RAST.CDS.2292 or Paraburkholderia_fungorum_MAG_01__testmultiplegenomes.RAST.CDS.2084 or Paraburkholderia_fungorum_MAG_01__testmultiplegenomes.RAST.CDS.1837

9. P1 P4 bis5 uridyl tetraphosphate uridylohydrolase (R_rxn00714), EC 3.6.1.17
   H2O + up4g => H+ + UTP + UMP  (cytosol)
   Genes: Paraburkholderia_fungorum_MAG_01__testmultiplegenomes.RAST.CDS.1024

10. Uridine 5 monophosphate phosphohydrolase (R_rxn00708), EC 3.1.3.5
   H2O + UMP => Phosphate + Uridine  (cytosol)
   Genes: Paraburkholderia_fungorum_MAG_01__testmultiplegenomes.RAST.CDS.425

11. 5 6 Dihydrouracil NAD plus oxidoreductase (R_rxn00719), EC 1.3.1.1
   Nicotinamide adenine dinucleotide + 5,6-dihydrouracil <=> H+ + Nicotinamide adenine dinucleotide - reduced + Uracil  (cytosol)
   Genes: Paraburkholderia_fungorum_MAG_01__testmultiplegenomes.RAST.CDS.79 or Paraburkholderia_fungorum_MAG_01__testmultiplegenomes.RAST.CDS.80

12. UMP diphosphate phospho alpha D ribosyltransferase (R_rxn00711), EC 2.4.2.9
   5-Phospho-alpha-D-ribose 1-diphosphate + Uracil => H+ + Diphosphate + UMP  (cytosol)
   Genes: Paraburkholderia_fungorum_MAG_01__testmultiplegenomes.RAST.CDS.2290

13. Orotidine 5 phosphate diphosphate phospho alpha D ribosyl transferase (R_rxn01362), EC 2.4.2.10
   5-Phospho-alpha-D-ribose 1-diphosphate + Orotate => H+ + Diphosphate + Orotidine 5'-phosphate  (cytosol)
   Genes: Paraburkholderia_fungorum_MAG_01__testmultiplegenomes.RAST.CDS.831

14. orotidine 5 phosphate carboxy lyase UMP forming (R_rxn00710), EC 4.1.1.23
   H+ + Orotidine 5'-phosphate => CO2 + UMP  (cytosol)
   Genes: Paraburkholderia_fungorum_MAG_01__testmultiplegenomes.RAST.CDS.2040

15. ATP dTDP phosphotransferase (R_rxn01512), EC 2.7.4.6
   ATP + DTDP => ADP + DTTP  (cytosol)
   Genes: unknown gene

16. 5 6 Dihydrouracil amidohydrolase (R_rxn01626), EC 3.5.2.2
   H2O + 5,6-dihydrouracil => H+ + N-Carbamoyl-beta-alanine  (cytosol)
   Genes: Paraburkholderia_fungorum_MAG_01__testmultiplegenomes.RAST.CDS.77

17. N Carbamoyl beta alanine amidohydrolase (R_rxn00654), EC 3.5.1.6
   H2O + 2 H+ + N-Carbamoyl-beta-alanine => CO2 + Ammonium + Beta-Alanine  (cytosol)
   Genes: Paraburkholderia_fungorum_MAG_01__testmultiplegenomes.RAST.CDS.81

18. 5 6 Dihydrothymine amidohydrolase (R_rxn02190), EC 3.5.2.2
   H2O + 5,6-Dihydrothymine => H+ + 3-Ureidoisobutyrate  (cytosol)
   Genes: Paraburkholderia_fungorum_MAG_01__testmultiplegenomes.RAST.CDS.77

19. 3 Ureidoisobutyrate amidohydrolase (R_rxn03188), EC 3.5.1.6
   H2O + 2 H+ + 3-Ureidoisobutyrate => CO2 + Ammonium + L-3-Amino-isobutanoate  (cytosol)
   Genes: Paraburkholderia_fungorum_MAG_01__testmultiplegenomes.RAST.CDS.81

20. NADPH oxidized thioredoxin oxidoreductase (R_rxn05289), EC 1.6.4.5, 1.8.1.9
   H+ + Nicotinamide adenine dinucleotide phosphate - reduced + Oxidized thioredoxin <=> Nicotinamide adenine dinucleotide phosphate + Reduced thioredoxin  (cytosol)
   Genes: Paraburkholderia_fungorum_MAG_01__testmultiplegenomes.RAST.CDS.741 or Paraburkholderia_fungorum_MAG_01__testmultiplegenomes.RAST.CDS.871

21. Thymidylate 5 phosphohydrolase (R_rxn01145), EC 3.1.3.35, 3.1.3.5
   H2O + DTMP => Phosphate + Thymidine  (cytosol)
   Genes: Paraburkholderia_fungorum_MAG_01__testmultiplegenomes.RAST.CDS.425

22. 2 Deoxycytidine 5 monophosphate phosphohydrolase (R_rxn01218), EC 3.1.3.-, 3.1.3.5
   H2O + DCMP => Phosphate + Deoxycytidine  (cytosol)
   Genes: Paraburkholderia_fungorum_MAG_01__testmultiplegenomes.RAST.CDS.425

23. ATP deoxycitidine 5 phosphotransferase (R_rxn01220), EC 2.7.1.145, 2.7.1.74
   ATP + Deoxycytidine => H+ + ADP + DCMP  (cytosol)
   Genes: unknown gene

24. ATP dCMP phosphotransferase (R_rxn01219), EC 2.7.4.14, 2.7.4.25
   ATP + H+ + DCMP <=> ADP + DCDP  (cytosol)
   Genes: Paraburkholderia_fungorum_MAG_01__testmultiplegenomes.RAST.CDS.1207

25. ATP dCDP phosphotransferase (R_rxn01673), EC 2.7.4.6
   ATP + DCDP => ADP + DCTP  (cytosol)
   Genes: unknown gene

26. dCTP aminohydrolase (R_rxn01672), EC 3.5.4.13
   H2O + H+ + DCTP => Ammonium + DUTP  (cytosol)
   Genes: Paraburkholderia_fungorum_MAG_01__testmultiplegenomes.RAST.CDS.724

27. dUTP nucleotidohydrolase (R_rxn01519), EC 3.6.1.19, 3.6.1.23
   H2O + DUTP => 2 H+ + Diphosphate + DUMP  (cytosol)
   Genes: Paraburkholderia_fungorum_MAG_01__testmultiplegenomes.RAST.CDS.648

28. 5 10 Methylenetetrahydrofolate dUMP C methyltransferase (R_rxn01520), EC 2.1.1.45
   5,10-Methylenetetrahydrofolate + DUMP => 7,8-Dihydrofolate + DTMP  (cytosol)
   Genes: Paraburkholderia_fungorum_MAG_01__testmultiplegenomes.RAST.CDS.534

29. 2 Deoxyuridine 5 monophosphate phosphohydrolase (R_rxn01521), EC 3.1.3.5
   H2O + DUMP => Phosphate + Deoxyuridine  (cytosol)
   Genes: Paraburkholderia_fungorum_MAG_01__testmultiplegenomes.RAST.CDS.425